Organism: Sunxiuqinia dokdonensis. Proteins placed by automatic annotation (unreviewed entries).

Sub-pathway: 1-deoxy-D-xylulose 5-phosphate from D-glyceraldehyde 3-phosphate and pyruvate
Step 1 of 1: 1-deoxy-D-xylulose-5-phosphate synthase (EC 2.2.1.7). Genes: dxs (NC99_31250, A0A0L8V7I1)
  D-glyceraldehyde 3-phosphate + pyruvate + H(+) = 1-deoxy-D-xylulose 5-phosphate + CO2 [RHEA:12605]

Pathway: 1-deoxy-D-xylulose 5-phosphate biosynthesis (metabolic intermediate biosynthesis) in Sunxiuqinia dokdonensis.
